Clusters of the STRING functional association network
Organism: Daphnia magna
Each line gives the genes, then the name.

APZ42_026097, EOG090X0AIN, APZ42_014562, APZ42_028073, APZ42_013591, APZ42_027163, APZ42_023861, APZ42_026823, APZ42_011419, APZ42_016773, APZ42_021448, APZ42_023807, APZ42_013311, APZ42_017487, APZ42_018618, APZ42_016068, APZ42_014878, APZ42_012245, APZ42_004523, APZ42_004493, APZ42_001636, APZ42_031016, APZ42_030783, APZ42_030525, APZ42_028285, APZ42_027255, APZ42_026237, APZ42_026298, APZ42_026036, APZ42_024782, APZ42_022787, APZ42_020059, APZ42_017618, APZ42_017064 -> Class I peroxisomal membrane protein import, and Protein import into peroxisome matrix
EOG090X0AIN, APZ42_014562, APZ42_028073, APZ42_023861, APZ42_026823, APZ42_011419, APZ42_016773, APZ42_021448, APZ42_018618, APZ42_016068, APZ42_030783, APZ42_030525, APZ42_027255, APZ42_026237, APZ42_026298, APZ42_020059, APZ42_017064 -> Protein import into peroxisome matrix, and SCP2 sterol-binding domain
EOG090X0AIN, APZ42_028073, APZ42_023861, APZ42_026823, APZ42_011419, APZ42_016773, APZ42_021448, APZ42_016068, APZ42_030783, APZ42_030525, APZ42_020059 -> Protein import into peroxisome matrix, and SCP2 sterol-binding domain
APZ42_028073, APZ42_023861, APZ42_011419, APZ42_016773, APZ42_021448 -> Protein import into peroxisome matrix, docking, and Regulation of intracellular lipid transport
APZ42_026097, APZ42_013591, APZ42_027163, APZ42_013311, APZ42_014878, APZ42_012245, APZ42_031016, APZ42_026036, APZ42_024782, APZ42_022787, APZ42_017618 -> Class I peroxisomal membrane protein import
APZ42_026097, APZ42_013591, APZ42_027163, APZ42_012245, APZ42_031016, APZ42_026036 -> Integral component of peroxisomal membrane, and Very long-chain fatty acid catabolic process
APZ42_020050, APZ42_018625, APZ42_005974, APZ42_004297, APZ42_019908, APZ42_018894 -> Phytanoyl-CoA dioxygenase-like, and Proline dipeptidase activity
APZ42_019997, APZ42_022975, APZ42_014244, APZ42_033742, APZ42_019641, APZ42_022114, APZ42_025851, APZ42_015833, APZ42_013208, APZ42_022728, APZ42_023164, APZ42_028101, APZ42_014924, APZ42_014917, APZ42_014458, APZ42_011353, APZ42_020028, APZ42_019412, APZ42_019994, APZ42_015849, APZ42_015551, APZ42_015515, APZ42_015516, APZ42_014451, APZ42_014246, APZ42_014252, APZ42_014254, APZ42_014224, APZ42_013590, APZ42_012017, APZ42_011714, APZ42_011817, APZ42_011080, APZ42_000182, APZ42_034477, APZ42_034229, APZ42_033774, APZ42_033385, APZ42_033122, APZ42_033076, APZ42_031774, APZ42_023760, APZ42_023647, APZ42_023641, APZ42_022278, APZ42_022447, APZ42_020289, APZ42_019979, APZ42_020015, APZ42_019313, APZ42_018663, APZ42_016310, APZ42_016369 -> Mixed, incl. Glutathione transferase activity, and Icosanoid biosynthetic process
APZ42_019997, APZ42_022975, APZ42_014244, APZ42_033742, APZ42_019641, APZ42_022114, APZ42_015833, APZ42_013208, APZ42_023164, APZ42_014924, APZ42_014917, APZ42_020028, APZ42_019412, APZ42_019994, APZ42_015849, APZ42_015551, APZ42_015515, APZ42_014451, APZ42_014246, APZ42_014252, APZ42_014254, APZ42_014224, APZ42_012017, APZ42_011714, APZ42_011080, APZ42_000182, APZ42_034477, APZ42_033774, APZ42_033385, APZ42_033122, APZ42_033076, APZ42_023760, APZ42_022278, APZ42_022447, APZ42_019979, APZ42_020015, APZ42_019313, APZ42_016310, APZ42_016369 -> Glutathione transferase activity, and Icosanoid biosynthetic process
APZ42_019997, APZ42_022975, APZ42_014244, APZ42_019641, APZ42_022114, APZ42_015833, APZ42_013208, APZ42_023164, APZ42_014924, APZ42_014917, APZ42_020028, APZ42_019412, APZ42_019994, APZ42_015849, APZ42_015551, APZ42_014451, APZ42_014224, APZ42_012017, APZ42_011714, APZ42_011080, APZ42_000182, APZ42_034477, APZ42_033774, APZ42_033385, APZ42_033122, APZ42_033076, APZ42_023760, APZ42_022278, APZ42_022447, APZ42_019979, APZ42_020015, APZ42_019313, APZ42_016310, APZ42_016369 -> Glutathione transferase activity, and Icosanoid biosynthetic process
APZ42_022975, APZ42_014244, APZ42_022114, APZ42_015833, APZ42_013208, APZ42_014924, APZ42_014917, APZ42_015849, APZ42_014451, APZ42_014224, APZ42_012017, APZ42_011714, APZ42_000182, APZ42_033774, APZ42_033385, APZ42_033076, APZ42_023760, APZ42_022278, APZ42_022447, APZ42_019979, APZ42_019313, APZ42_016310, APZ42_016369 -> Glutathione transferase activity, and Leukotriene metabolic process
APZ42_022975, APZ42_022114, APZ42_015833, APZ42_013208, APZ42_014924, APZ42_014917, APZ42_015849, APZ42_014224, APZ42_012017, APZ42_011714, APZ42_000182, APZ42_033385, APZ42_033076, APZ42_023760, APZ42_022278, APZ42_019313, APZ42_016310, APZ42_016369 -> Glutathione transferase activity, and Leukotriene metabolic process
APZ42_022975, APZ42_013208, APZ42_014924, APZ42_012017, APZ42_033076 -> Glutathione S-transferase, C-terminal domain, and Glutathione peroxidase
APZ42_015833, APZ42_014917, APZ42_015849, APZ42_000182, APZ42_033385, APZ42_019313, APZ42_016310 -> MAPEG family, and Epoxide hydrolase-like
APZ42_023164, APZ42_019412, APZ42_015551, APZ42_034477, APZ42_033122 -> Prostanoid biosynthetic process, and Glutathione S-transferase, C-terminal domain
APZ42_025851, APZ42_022728, APZ42_014458, APZ42_011353, APZ42_013590, APZ42_011817, APZ42_034229, APZ42_023641, APZ42_020289, APZ42_018663 -> Tyrosine catabolism, and Tautomerase/MIF superfamily
APZ42_025851, APZ42_022728, APZ42_013590, APZ42_011817, APZ42_018663 -> Tyrosine catabolism
APZ42_027371, APZ42_018209, APZ42_002697, APZ42_023905, APZ42_026442, EOG090X09SP, APZ42_030520, APZ42_028035, APZ42_021977, APZ42_019490, APZ42_017788 -> Zonula adherens assembly, and Myosin II binding
APZ42_017449, APZ42_012144, APZ42_026939, APZ42_029155, APZ42_015992, APZ42_011397, APZ42_010857, APZ42_010951, APZ42_028259, APZ42_024013, APZ42_024023, APZ42_021699, APZ42_019382 -> Protein palmitoylation, and Retinol metabolic process
APZ42_029155, APZ42_010951, APZ42_028259, APZ42_024013, APZ42_024023, APZ42_019382 -> peptidyl-L-cysteine S-palmitoylation, and Retinol metabolic process
APZ42_027371, APZ42_026442, EOG090X09SP, APZ42_028035, APZ42_021977, APZ42_019490 -> Establishment or maintenance of polarity of embryonic epithelium, and Lethal(2) giant larvae protein
APZ42_034458, APZ42_029456, APZ42_022849, APZ42_017203, APZ42_022450, APZ42_014983, APZ42_009536, APZ42_008054, APZ42_003242, APZ42_001362, APZ42_001268, APZ42_034442, APZ42_029358, APZ42_029559, APZ42_028334, APZ42_028339 -> Mixed, incl. Electron transfer flavoprotein-ubiquinone oxidoreductase, and Electron transfer flavoprotein, alpha/beta-subunit, N-terminal
APZ42_008054, APZ42_003242, APZ42_001362, APZ42_001268, APZ42_029559 -> Electron transfer flavoprotein-ubiquinone oxidoreductase, and Electron transfer flavoprotein, alpha/beta-subunit, N-terminal
APZ42_022849, APZ42_017203, APZ42_014983, APZ42_034442, APZ42_028339 -> Macro domain, and Deltamethrin resistance
APZ42_034248, APZ42_026493, APZ42_019572, APZ42_017965, APZ42_028567, APZ42_010851, APZ42_015376, APZ42_019009, APZ42_028779, APZ42_023686, APZ42_022513, APZ42_017817, APZ42_027637, APZ42_032177, APZ42_030929, APZ42_018190, APZ42_017266, APZ42_002841, APZ42_002011, APZ42_001973, APZ42_014844, APZ42_014102, APZ42_014098, APZ42_013386, APZ42_012149, APZ42_005563, APZ42_004615, APZ42_004352, APZ42_002087, APZ42_002063, APZ42_001975, APZ42_032303, APZ42_032299, APZ42_031702, APZ42_031691, APZ42_030427, APZ42_029506, APZ42_028407, APZ42_026053, APZ42_023702, APZ42_021394, APZ42_021387, APZ42_021175, APZ42_019665, APZ42_019360, APZ42_018082, APZ42_017614, APZ42_016779 -> Hydrolase activity, hydrolyzing O-glycosyl compounds, and Sulfatase, N-terminal
APZ42_034248, APZ42_026493, APZ42_017965, APZ42_010851, APZ42_015376, APZ42_023686, APZ42_022513, APZ42_027637, APZ42_032177, APZ42_030929, APZ42_018190, APZ42_017266, APZ42_002841, APZ42_002011, APZ42_014844, APZ42_014102, APZ42_013386, APZ42_005563, APZ42_002087, APZ42_002063, APZ42_032303, APZ42_032299, APZ42_031702, APZ42_031691, APZ42_029506, APZ42_028407, APZ42_021175, APZ42_018082, APZ42_017614, APZ42_016779 -> Mixed, incl. Glycosaminoglycan degradation, and Glycosylceramide catabolic process
APZ42_026493, APZ42_017965, APZ42_010851, APZ42_023686, APZ42_022513, APZ42_027637, APZ42_032177, APZ42_002841, APZ42_002011, APZ42_014844, APZ42_014102, APZ42_013386, APZ42_005563, APZ42_002087, APZ42_002063, APZ42_032303, APZ42_032299, APZ42_031702, APZ42_031691, APZ42_029506, APZ42_028407, APZ42_017614, APZ42_016779 -> Keratan sulfate degradation, and Sulfatase, N-terminal
APZ42_026493, APZ42_017965, APZ42_010851, APZ42_023686, APZ42_022513, APZ42_027637, APZ42_032177, APZ42_002841, APZ42_014844, APZ42_014102, APZ42_013386, APZ42_002087, APZ42_002063, APZ42_032303, APZ42_032299, APZ42_031702, APZ42_031691, APZ42_017614 -> Keratan sulfate degradation, and Glycoside hydrolase family 2, catalytic domain
APZ42_017965, APZ42_022513, APZ42_032177, APZ42_002841, APZ42_014844, APZ42_014102, APZ42_013386, APZ42_002087, APZ42_002063, APZ42_032303, APZ42_032299, APZ42_031702 -> Keratan sulfate degradation, and Melibiase
APZ42_017965, APZ42_002841, APZ42_013386, APZ42_032303, APZ42_032299 -> Keratan sulfate degradation
APZ42_032177, APZ42_014844, APZ42_014102, APZ42_002087, APZ42_002063, APZ42_031702 -> Mixed, incl. Sulfatase, and Melibiase
APZ42_034248, APZ42_015376, APZ42_030929, APZ42_018190, APZ42_021175, APZ42_018082 -> Domain of unknown function DUF4832, and Glycoside hydrolase family 1, active site
APZ42_019572, APZ42_028567, APZ42_019009, APZ42_028779, APZ42_017817, APZ42_001973, APZ42_014098, APZ42_012149, APZ42_004615, APZ42_004352, APZ42_001975, APZ42_030427, APZ42_026053, APZ42_023702, APZ42_021394, APZ42_021387, APZ42_019665, APZ42_019360 -> Glycoside hydrolase family 31, and Progressive trimming of alpha-1,2-linked mannose residues from Man9/8/7GlcNAc2 to produce Man5GlcNAc2
APZ42_028567, APZ42_028779, APZ42_017817, APZ42_014098, APZ42_004615, APZ42_004352, APZ42_001975, APZ42_026053, APZ42_023702, APZ42_021394, APZ42_021387 -> N-glycan processing, and Galactose mutarotase, N-terminal barrel
APZ42_028567, APZ42_004615, APZ42_004352, APZ42_001975, APZ42_023702 -> Galactose mutarotase-like, and EF hand
APZ42_012463, APZ42_023682, APZ42_023321, APZ42_022324, APZ42_027331, APZ42_016943, APZ42_020001, APZ42_011416, APZ42_012234, APZ42_026383, APZ42_018887, APZ42_031669, APZ42_010943, APZ42_013458, APZ42_021009, APZ42_018955, APZ42_014911, APZ42_013307, APZ42_012357, APZ42_004616, APZ42_002241, APZ42_001974, APZ42_033729, APZ42_033084, APZ42_031388, APZ42_030616, APZ42_030438, APZ42_029462, APZ42_028528, APZ42_024906, APZ42_024576, APZ42_023877, APZ42_021001, APZ42_020997, APZ42_021011, APZ42_020436, APZ42_018680, APZ42_018031 -> Starch and sucrose metabolism, and Amino acid/polyamine transporter I
APZ42_012463, APZ42_023682, APZ42_023321, APZ42_022324, APZ42_027331, APZ42_011416, APZ42_010943, APZ42_013458, APZ42_021009, APZ42_018955, APZ42_014911, APZ42_012357, APZ42_002241, APZ42_033729, APZ42_033084, APZ42_031388, APZ42_030616, APZ42_028528, APZ42_024576, APZ42_021001, APZ42_020997, APZ42_021011, APZ42_020436 -> Mixed, incl. Glycogen metabolism, and Amylase activity
APZ42_012463, APZ42_023682, APZ42_023321, APZ42_022324, APZ42_027331, APZ42_011416, APZ42_010943, APZ42_021009, APZ42_014911, APZ42_012357, APZ42_002241, APZ42_033729, APZ42_031388, APZ42_030616, APZ42_024576, APZ42_020997, APZ42_021011, APZ42_020436 -> Glycogen metabolism, and Trehalose metabolic process
APZ42_023321, APZ42_027331, APZ42_010943, APZ42_014911, APZ42_012357, APZ42_002241, APZ42_031388, APZ42_030616, APZ42_024576, APZ42_020436 -> Glycogen metabolism, and Urea cycle
APZ42_027331, APZ42_010943, APZ42_014911, APZ42_012357, APZ42_002241 -> UDPGP family, and Urea cycle
